Nutrient uptake > metal homeostasis > iron
Lupinus albus, MapMan bin assignment (PLAZA 5.0)

Identifier: 25.4.2
Parent bin: Nutrient uptake > metal homeostasis
Child terms with annotated genes: Nutrient uptake > metal homeostasis > iron > regulation (35); Nutrient uptake > metal homeostasis > iron > chelation-based strategy uptake (21); Nutrient uptake > metal homeostasis > iron > iron storage (11); Nutrient uptake > metal homeostasis > iron > long-distance iron transport (14)

Nutrient uptake > metal homeostasis > iron > regulation (35):
Lalb_Chr05g0222381, Lalb_Chr22g0353151, Lalb_Chr16g0385951, Lalb_Chr14g0375651, Lalb_Chr22g0350411, Lalb_Chr22g0357081, Lalb_Chr12g0199111, Lalb_Chr13g0303301, Lalb_Chr01g0006121, Lalb_Chr09g0323821, Lalb_Chr22g0350721, Lalb_Chr05g0220491, Lalb_Chr16g0385961, Lalb_Chr24g0395361, Lalb_Chr14g0366061, Lalb_Chr25g0286951, Lalb_Chr07g0180121, Lalb_Chr19g0134721, Lalb_Chr25g0279151, Lalb_Chr14g0374401, Lalb_Chr09g0327051, Lalb_Chr05g0213921, Lalb_Chr15g0090231, Lalb_Chr24g0394931, Lalb_Chr19g0139511,
Lalb_Chr03g0037171, Lalb_Chr01g0001311, Lalb_Chr14g0373971, Lalb_Chr09g0329411, Lalb_Chr25g0286961, Lalb_Chr03g0024691, Lalb_Chr05g0213931, Lalb_Chr07g0177971, Lalb_Chr20g0110191, Lalb_Chr05g0220501

Nutrient uptake > metal homeostasis > iron > chelation-based strategy uptake (21):
Lalb_Chr02g0149591, Lalb_Chr11g0067151, Lalb_Chr21g0311631, Lalb_Chr04g0260431, Lalb_Chr21g0317411, Lalb_Chr08g0239951, Lalb_Chr21g0317391, Lalb_Chr17g0337931, Lalb_Chr15g0077671, Lalb_Chr17g0338021, Lalb_Chr01g0015881, Lalb_Chr21g0317401, Lalb_Chr20g0108651, Lalb_Chr18g0058751, Lalb_Chr14g0370221, Lalb_Chr00c01g0403791, Lalb_Chr13g0290931, Lalb_Chr15g0085461, Lalb_Chr21g0310301, Lalb_Chr15g0084861, Lalb_Chr21g0317421

Nutrient uptake > metal homeostasis > iron > iron storage (11):
- Lalb_Chr02g0145321
- Lalb_Chr03g0043401
- Lalb_Chr04g0252041
- Lalb_Chr04g0252061
- Lalb_Chr05g0222091
- Lalb_Chr06g0165471
- Lalb_Chr07g0191161
- Lalb_Chr10g0105281
- Lalb_Chr12g0207131
- Lalb_Chr12g0207151
- Lalb_Chr13g0291401

Nutrient uptake > metal homeostasis > iron > long-distance iron transport (14):
Lalb_Chr06g0163751, Lalb_Chr25g0283081, Lalb_Chr21g0306981, Lalb_Chr14g0372101, Lalb_Chr02g0156391, Lalb_Chr23g0265961, Lalb_Chr24g0397101, Lalb_Chr20g0108021, Lalb_Chr25g0283091, Lalb_Chr06g0170201, Lalb_Chr25g0283071, Lalb_Chr13g0291391, Lalb_Chr03g0034071, Lalb_Chr21g0306991
